MapMan bin: Phytohormone action > auxin > perception and signal transduction > substrate adaptor of regulatory SCF ubiquitin ligase (TIR1/AFB)
Species: Beta vulgaris subsp. vulgaris
Database: MapMan bin assignment (MapMan store resource 534)
Identifier: 11.2.2.1
Parent bin: Phytohormone action > auxin > perception and signal transduction

Genes assigned to this bin (4):
bv1_008060_qxty, bv4_082790_aeju, bv6_152100_pkfh, bv8_181550_syhe
